7,8-dihydroneopterin triphosphate biosynthesis in Sphingopyxis fribergensis

Class: Cofactor biosynthesis. Proteins placed by automatic annotation (unreviewed entries).

Sub-pathway: 7,8-dihydroneopterin triphosphate from GTP
Step 1 of 1: GTP cyclohydrolase I (EC 3.5.4.16). Genes: folE (SKP52_14925, A0A0A7PPL2)
  GTP + H2O = 7,8-dihydroneopterin 3'-triphosphate + formate + H(+) [RHEA:17473]

Not placed at a step:
Other members. Genes: SKP52_12950 (A0A0A7PJP8)
